# Cell cycle organisation > cell cycle control > cyclin-dependent regulation > cyclin activities > cyclin (CYCD)

Organism: Lupinus albus
Source: MapMan bin assignment (PLAZA 5.0)

Genes assigned to this bin (33):
Lalb_Chr02g0145361, Lalb_Chr03g0029081, Lalb_Chr04g0252971, Lalb_Chr05g0213431, Lalb_Chr05g0213671, Lalb_Chr05g0216481, Lalb_Chr05g0217191, Lalb_Chr05g0226311, Lalb_Chr05g0228471, Lalb_Chr06g0165041, Lalb_Chr06g0165511, Lalb_Chr08g0242391, Lalb_Chr09g0326491, Lalb_Chr09g0333881, Lalb_Chr11g0062701, Lalb_Chr11g0065101, Lalb_Chr14g0366521, Lalb_Chr14g0368221, Lalb_Chr16g0378701, Lalb_Chr16g0378831, Lalb_Chr16g0381791, Lalb_Chr16g0382471, Lalb_Chr16g0388801, Lalb_Chr16g0392151, Lalb_Chr18g0060011,
Lalb_Chr20g0110061, Lalb_Chr20g0122431, Lalb_Chr21g0308421, Lalb_Chr22g0356271, Lalb_Chr23g0267291, Lalb_Chr23g0267491, Lalb_Chr23g0270101, Lalb_Chr24g0399471

Identifier: 13.1.1.1.4
Parent bin: Cell cycle organisation > cell cycle control > cyclin-dependent regulation > cyclin activities
